Fatty acid beta-oxidation in Rhizobium rosettiformans

Class: Lipid metabolism. Proteins placed by automatic annotation (unreviewed entries).

Member: 3-hydroxyacyl-CoA dehydrogenase (EC 1.1.1.35). Genes: HNR26_003954 (A0A7W8HT89), HNR26_004531 (A0A7W8HUJ8)
  a (3S)-3-hydroxyacyl-CoA + NAD(+) = a 3-oxoacyl-CoA + NADH + H(+) [RHEA:22432]
